MapMan bin: Photosynthesis > photophosphorylation > photosystem II > assembly > assembly factor (LPA3)
Species: Chenopodium quinoa
Database: MapMan bin assignment (MapMan store resource 546)
Identifier: 1.1.1.3.3
Parent bin: Photosynthesis > photophosphorylation > photosystem II > assembly

Genes assigned to this bin (2):
- aur62027000-ra
- aur62030840-ra
